# TENM2
Organism: Callithrix jacchus

Receptors in cell-cell communication lists:
1. ADGRL1: listed by ConnectomeDB2025; inferred from the human pair; PMID 21724987, 24273166
2. ADGRL2: listed by ConnectomeDB2025; inferred from the human pair; PMID 24273166
3. ADGRL3: listed by ConnectomeDB2025; inferred from the human pair; PMID 24273166, 32358586, 36746957